L-leucine biosynthesis in Phoenix dactylifera

Class: Amino-acid biosynthesis. Proteins placed by automatic annotation (unreviewed entries).

Sub-pathway: L-leucine from 3-methyl-2-oxobutanoate
Step 1 of 4: 2-isopropylmalate synthase (EC 2.3.3.13). Genes: LOC103705082 (A0A8B7BWM8)
  3-methyl-2-oxobutanoate + acetyl-CoA + H2O = (2S)-2-isopropylmalate + CoA + H(+) [RHEA:21524]
Step 3 of 4: 3-isopropylmalate dehydrogenase (EC 1.1.1.85). Genes: LOC103714417 (A0A8B7CID0)
  (2R,3S)-3-isopropylmalate + NAD(+) = 4-methyl-2-oxopentanoate + CO2 + NADH [RHEA:32271]

Not placed at a step:
Other members. Genes: LOC120109947 (A0A8B8ZZH2), LOC103695594 (A0A8B9A244), LOC103715584 (A0A8B9A818)
